Dopamine biosynthesis in Ramphastos sulfuratus

Class: Catecholamine biosynthesis. Proteins placed by automatic annotation (unreviewed entries).

Other members. Genes: Th_0 (RAMSUL_R03509, A0A852C0A7)
